Chromatin organisation > organelle machinery > plastid nucleoid-associated activities > DNA-binding factor (PEND)
Asparagus officinalis, MapMan bin assignment (PLAZA 5.0)

Identifier: 12.6.2.1
Parent bin: Chromatin organisation > organelle machinery > plastid nucleoid-associated activities

Genes assigned to this bin (2):
- evm.TU.AsparagusV1_07.1459.V1.1
- evm.TU.AsparagusV1_07.1792.V1.1
